L-isoleucine biosynthesis in Granulicatella adiacens ATCC 49175

Class: Amino-acid biosynthesis. Proteins placed by automatic annotation (unreviewed entries).

Sub-pathway: L-isoleucine from 2-oxobutanoate
Step 4 of 4: branched-chain-amino-acid transaminase (EC 2.6.1.42). Genes: ilvE (HMPREF0444_1044, C8NGJ9)
  L-valine + 2-oxoglutarate = 3-methyl-2-oxobutanoate + L-glutamate [RHEA:24813]
  L-isoleucine + 2-oxoglutarate = (S)-3-methyl-2-oxopentanoate + L-glutamate [RHEA:24801]
  L-leucine + 2-oxoglutarate = 4-methyl-2-oxopentanoate + L-glutamate [RHEA:18321]
